# LTBR
Organism: Callithrix jacchus

Ligands in cell-cell communication lists:
1. LTB: listed by ConnectomeDB2025; inferred from the human pair; PMID 7995952, 8171323
2. TNFSF14: listed by ConnectomeDB2025; inferred from the human pair; PMID 10799510
3. TNLG1E: listed by ConnectomeDB2025; inferred from the human pair; PMID 7594541